Organism: Physcomitrium patens
Source: MapMan bin assignment (PLAZA 5.0)

Genes assigned to this bin (4):
LOC112287491, LOC112276099, LOC112276308, LOC112291180

MapMan bin: Solute transport > carrier-mediated transport > BART superfamily > AEC family > auxin efflux transporter (PIN)
Identifier: 24.2.5.2.1
Parent bin: Solute transport > carrier-mediated transport > BART superfamily > AEC family
